AGORA2 Pseudomonas nitroreducens HBP1: Respiration
Organism: Pseudomonas nitroreducens HBP1
26 reactions and 36 genes.
Reactions are grouped by the subsystem they have in other AGORA2 strains.

reaction | equation | compartment | EC | gene rule | PMID
ATP synthase (four protons for one ATP), periplasmatic | ADP [cytoplasm] + 4 proton [periplasm] + hydrogenphosphate [cytoplasm] -> ATP [cytoplasm] + Water [cytoplasm] + 3 proton [cytoplasm] | several | - | - | -
cytochrome-c oxidase (2 protons) | 2 Ferrocytochrome C + 2 proton + 0.5 O2 -> 2 Ferricytochrome c + Water | cytoplasm | 1.9.3.1 | g.214879.CDS.2366 or g.214879.CDS.7115 or g.214879.CDS.2626 or g.214879.CDS.2196 or g.214879.CDS.7144 or g.214879.CDS.2902 or g.214879.CDS.2379 or g.214879.CDS.7080 or g.214879.CDS.7024 or g.214879.CDS.6378 or g.214879.CDS.5873 or g.214879.CDS.1956 or g.214879.CDS.2948 | -
cytochrome-c oxidase (H+/e- = 2), periplasmatic | 2 Ferrocytochrome C [cytoplasm] + 6 proton [cytoplasm] + 0.5 O2 [cytoplasm] -> 2 Ferricytochrome c [cytoplasm] + Water [cytoplasm] + 4 proton [periplasm] | several | - | - | -
cytochrome oxidase bd (ubiquinol-8: 2 protons), periplasmatic | 2 proton [cytoplasm] + 0.5 O2 [cytoplasm] + Ubiquinol-8 [cytoplasm] -> Water [cytoplasm] + 2 proton [periplasm] + Ubiquinone-8 [cytoplasm] | several | - | - | -
formate dehydrogenase (quinone-8: 2 protons), periplasmatic | Formate [cytoplasm] + 3 proton [cytoplasm] + Ubiquinone-8 [cytoplasm] -> Carbon dioxide [cytoplasm] + 2 proton [periplasm] + Ubiquinol-8 [cytoplasm] | several | - | - | -
FMNH2-dependent monooxygenase | Reduced FMN + Isethionic acid + O2 -> FMN + glycolaldehyde + Water + proton + Sulfite | cytoplasm | 1.14.14.5 | g.214879.CDS.6785 or g.214879.CDS.3418 or g.214879.CDS.3197 or g.214879.CDS.5659 or g.214879.CDS.142 | -
FMNH2-dependent monooxygenase (methanesulfonate) | Reduced FMN + methanesulfonate + O2 -> formaldehyde + FMN + Water + proton + Sulfite | cytoplasm | 1.14.14.34, 1.14.14.5, 1.14.14. | g.214879.CDS.3197 or g.214879.CDS.5659 or g.214879.CDS.142 or g.214879.CDS.6785 or g.214879.CDS.3418 | -
FMNH2-dependent monooxygenase (ethanesulfonate) | ethanesulfonate + Reduced FMN + O2 -> Acetaldehyde + FMN + Water + proton + Sulfite | cytoplasm | - | g.214879.CDS.3418 or g.214879.CDS.6785 or g.214879.CDS.142 or g.214879.CDS.5659 or g.214879.CDS.3197 | -
FMNH2-dependent monooxygenase (butanesulfonate) | butanesulfonate + Reduced FMN + O2 -> Butanal + FMN + Water + proton + Sulfite | cytoplasm | 1.14.14.5 | g.214879.CDS.142 or g.214879.CDS.5659 or g.214879.CDS.3197 or g.214879.CDS.3418 or g.214879.CDS.6785 | -
FMN-dependent monooxygenase (hexanesulfonate) | Reduced FMN + hexanesulfonate + O2 -> FMN + Water + proton + hexanal + Sulfite | cytoplasm | - | g.214879.CDS.142 or g.214879.CDS.3197 or g.214879.CDS.5659 or g.214879.CDS.3418 or g.214879.CDS.6785 | -
FMNH2-dependent monooxygenase (sulfoacetate) | Reduced FMN + O2 + sulfoacetate -> FMN + glyoxylate + Water + proton + Sulfite | cytoplasm | - | g.214879.CDS.6785 or g.214879.CDS.3418 or g.214879.CDS.5659 or g.214879.CDS.3197 or g.214879.CDS.142 | -
Fe2 NAD oxidoreductase | 2 Fe2+ + proton + Nicotinamide adenine dinucleotide <-> 2 Fe3+ + Nicotinamide adenine dinucleotide - reduced | cytoplasm | - | g.214879.CDS.1690 or g.214879.CDS.1773 | -
flavin reductase (NAD) | proton + Nicotinamide adenine dinucleotide - reduced + Riboflavin -> Nicotinamide adenine dinucleotide + Reduced riboflavin | cytoplasm | 1.5.1.36, 1.5.1.41 | g.214879.CDS.4682 or g.214879.CDS.4088 | -
ferredoxin oxidoreductase | Reduced ferredoxin + Nicotinamide adenine dinucleotide phosphate <-> Oxidized ferredoxin + proton + Nicotinamide adenine dinucleotide phosphate - reduced | cytoplasm | 1.18.1.2 | g.214879.CDS.4804 or g.214879.CDS.3308 | -
hydrogenase (ubiquinone-8: 2 protons), periplasmatic | Hydrogen [cytoplasm] + 2 proton [cytoplasm] + Ubiquinone-8 [cytoplasm] -> 2 proton [periplasm] + Ubiquinol-8 [cytoplasm] | several | - | - | -
Hydrogenase (Demethylmenaquinone-8: 2 protons) | 2-Demethylmenaquinone 8 + Hydrogen -> 2-Demethylmenaquinol 8 | cytoplasm | 1.12.99.6 | (g.214879.CDS.629 or g.214879.CDS.805) and (g.214879.CDS.566 or g.214879.CDS.236) | -
NADH dehydrogenase (ubiquinone-8 ) | proton + Nicotinamide adenine dinucleotide - reduced + Ubiquinone-8 -> Nicotinamide adenine dinucleotide + Ubiquinol-8 | cytoplasm | 1.6.5.3 | g.214879.CDS.6727 or g.214879.CDS.2739 or g.214879.CDS.4832 | -
NADH dehydrogenase (ubiquinone-8 & 3.5 protons), periplasmatic | 4.5 proton [cytoplasm] + Nicotinamide adenine dinucleotide - reduced [cytoplasm] + Ubiquinone-8 [cytoplasm] -> 3.5 proton [periplasm] + Nicotinamide adenine dinucleotide [cytoplasm] + Ubiquinol-8 [cytoplasm] | several | - | - | -
NADH dehydrogenase (demethylmenaquinone-8 & 0 protons) | 2-Demethylmenaquinone 8 + proton + Nicotinamide adenine dinucleotide - reduced -> 2-Demethylmenaquinol 8 + Nicotinamide adenine dinucleotide | cytoplasm | 1.6.5.3 | g.214879.CDS.6727 or g.214879.CDS.2739 or g.214879.CDS.4832 | -
Nitrate reductase (Ubiquinol-8), periplasmatic | 2 proton [cytoplasm] + Nitrate [cytoplasm] + Ubiquinol-8 [cytoplasm] -> Water [cytoplasm] + 2 proton [periplasm] + Nitrite [cytoplasm] + Ubiquinone-8 [cytoplasm] | several | - | - | -
nitrite Reductase (NADH) | 5 proton + 3 Nicotinamide adenine dinucleotide - reduced + Nitrite -> 2 Water + 3 Nicotinamide adenine dinucleotide + Ammonium | cytoplasm | 1.7.1.15 | g.214879.CDS.4552 and (g.214879.CDS.4839 or g.214879.CDS.4688) and (g.214879.CDS.4371 or g.214879.CDS.4380) | -
Nitrite reductase (NADP) | 5 proton + 3 Nicotinamide adenine dinucleotide phosphate - reduced + Nitrite -> 2 Water + 3 Nicotinamide adenine dinucleotide phosphate + Ammonium | cytoplasm | 1.7.1.4 | g.214879.CDS.4688 or g.214879.CDS.4839 or g.214879.CDS.4552 | -
cytochrome oxidase bd (menaquinol-8: 2 protons), periplasmatic | 2 proton [cytoplasm] + Menaquinol 8 [cytoplasm] + 0.5 O2 [cytoplasm] -> Water [cytoplasm] + 2 proton [periplasm] + Menaquinone 8 [cytoplasm] | several | - | - | -
Hydrogenase (menaquinone8: 2 protons), periplasmatic | Hydrogen [cytoplasm] + 2 proton [cytoplasm] + Menaquinone 8 [cytoplasm] -> 2 proton [periplasm] + Menaquinol 8 [cytoplasm] | several | - | - | -
Nitrate reductase (Menaquinol-8), periplasmatic | 2 proton [cytoplasm] + Menaquinol 8 [cytoplasm] + Nitrate [cytoplasm] -> Water [cytoplasm] + 2 proton [periplasm] + Menaquinone 8 [cytoplasm] + Nitrite [cytoplasm] | several | - | - | -
NADH dehydrogenase (menaquinone-8 & 0 protons) | proton + Menaquinone 8 + Nicotinamide adenine dinucleotide - reduced -> Menaquinol 8 + Nicotinamide adenine dinucleotide | cytoplasm | 1.6.5.3 | g.214879.CDS.2739 or g.214879.CDS.4832 or g.214879.CDS.6727 | -

Genes: g.214879.CDS.2366, g.214879.CDS.7115, g.214879.CDS.2626, g.214879.CDS.2196, g.214879.CDS.7144, g.214879.CDS.2902, g.214879.CDS.2379, g.214879.CDS.7080, g.214879.CDS.7024, g.214879.CDS.6378, g.214879.CDS.5873, g.214879.CDS.1956, g.214879.CDS.2948, g.214879.CDS.6785, g.214879.CDS.3418, g.214879.CDS.3197, g.214879.CDS.5659, g.214879.CDS.142, g.214879.CDS.1690, g.214879.CDS.1773, g.214879.CDS.4682, g.214879.CDS.4088, g.214879.CDS.4804, g.214879.CDS.3308, g.214879.CDS.629, g.214879.CDS.805, g.214879.CDS.566, g.214879.CDS.236, g.214879.CDS.2739, g.214879.CDS.4832, g.214879.CDS.6727, g.214879.CDS.4552, g.214879.CDS.4839, g.214879.CDS.4688, g.214879.CDS.4371, g.214879.CDS.4380